Galactose metabolism in Corynebacterium mycetoides

Class: Carbohydrate metabolism. Proteins placed by automatic annotation (unreviewed entries).

Member: UDP-glucose 4-epimerase (EC 5.1.3.2). Genes: SAMN04488535_0732 (A0A1G9MSE4), SAMN04488535_1846 (A0A1G9QBK7)
  UDP-alpha-D-glucose = UDP-alpha-D-galactose [RHEA:22168]
